Pathway: Olfactory transduction - Enhydra lutris kenyoni (northern sea otter)
KEGG pathway elk04740
Organism: Enhydra lutris kenyoni (northern sea otter) (Eukaryotes > Animals > Mammals > Carnivora)
The steps and any description are KEGG's general ones. This genome's genes are matched to them by orthology.
Class: Organismal Systems > Sensory system

Interactions and regulation (reference wiring, genes placed by orthology):
Key: -> activation, -| inhibition, => induced expression, =| repressed expression, --- binding, -+- dissociation, ..> indirect effect, -/- lost interaction, ... state change.
111139666 [OLFR]/111153988 [OLFR] -> 111142441 [GNAL] group (111142441 [GNAL], 111154601 [GNB1], 111161718 [GNG7], 111156207 [GNG13])
111142441 [GNAL] group -> ADCY3
ADCY3 -> 3',5'-Cyclic AMP
3',5'-Cyclic AMP -> CNGA2/CNGA4/CNGB1
Calcium cation -> 111159787 [ANO2]
Calcium cation -> 111146681 [NCALD] (binding/association)
111146681 [NCALD] -> 111159348 [GUCY2D_E]/111161167 [GUCY2D_E]
111159348 [GUCY2D_E]/111161167 [GUCY2D_E] -> 3',5'-Cyclic GMP
3',5'-Cyclic GMP -> PRKG1/PRKG2; CNGA3
GRK2/GRK3 -| 111139666 [OLFR]/111153988 [OLFR] (phosphorylation)
3',5'-Cyclic AMP -> 111143399 [PKA]/111162516 [PKA]
111143399 [PKA]/111162516 [PKA] -| 111139666 [OLFR]/111153988 [OLFR] (phosphorylation)
111159444 [ARRB]/111161165 [ARRB] -| 111139666 [OLFR]/111153988 [OLFR] (phosphorylation)
RGS2 -| ADCY3
3',5'-Cyclic GMP -> 111159411 [PDE2A]
Calcium cation -> 111148494 [CALM] group (111148494 [CALM], 111153268 [CALM], 111154855 [CALM], 111155835 [CALM], 111158594 [CALM], 111158606 [CALM], 111160633 [CALM]) (binding/association)
111148494 [CALM] group -| CNGA2/CNGA4/CNGB1
111148494 [CALM] group -> 111140840 [CAMK2] group (111140840 [CAMK2], 111145432 [CAMK2], 111153485 [CAMK2], 111156985 [CAMK2]); PDE1A/PDE1C/PDE1B
111140840 [CAMK2] group -| ADCY3 (phosphorylation)

Genes:
GRK2 (111149447): beta-adrenergic receptor kinase 1 [K00910; EC 2.7.11.15]
GRK3 (111160050): beta-adrenergic receptor kinase 2 isoform X1 [K00910; EC 2.7.11.15]
111148494: calmodulin-1 isoform X1 [K02183]
111153268: calmodulin-like protein 4 isoform X1 [K02183]
111154855: calmodulin-like protein 6 [K02183]
111155835: calmodulin-2 [K02183]
111158594: calmodulin-like [K02183]
111158606: calmodulin-like protein 3 [K02183]
111160633: calmodulin-3 [K02183]
111139666: LOW QUALITY PROTEIN: olfactory receptor 2T29-like [K04257]
111153988: olfactory receptor 8B3 [K04257]
111143399: cAMP-dependent protein kinase catalytic subunit beta isoform X1 [K04345; EC 2.7.11.11]
111162516: cAMP-dependent protein kinase catalytic subunit alpha isoform X1 [K04345; EC 2.7.11.11]
111159444: beta-arrestin [K04439]
111161165: beta-arrestin [K04439]
111140840: calcium/calmodulin-dependent protein kinase type II subunit alpha [K04515; EC 2.7.11.17]
111145432: calcium/calmodulin-dependent protein kinase type II subunit gamma isoform X1 [K04515; EC 2.7.11.17]
111153485: calcium/calmodulin-dependent protein kinase type II subunit delta isoform X1 [K04515; EC 2.7.11.17]
111156985: calcium/calmodulin-dependent protein kinase type II subunit beta [K04515; EC 2.7.11.17]
111154601: guanine nucleotide-binding protein G(I)/G(S)/G(T) subunit beta-1 [K04536]
111161718: guanine nucleotide-binding protein G(I)/G(S)/G(O) subunit gamma-7 [K04543]
111156207: guanine nucleotide-binding protein G(I)/G(S)/G(O) subunit gamma-13 [K04547]
111142441: guanine nucleotide-binding protein G(olf) subunit alpha isoform X1 [K04633]
CNGA2 (111139183): cyclic nucleotide gated channel alpha 2 [K04949]
CNGA3 (111155927): cyclic nucleotide gated channel alpha 3 [K04950]
CNGA4 (111159244): cyclic nucleotide gated channel alpha 4 [K04951]
CNGB1 (111157412): cyclic nucleotide gated channel beta 1 [K04952]
111148610: sodium/calcium exchanger 3 isoform X1 [K05849]
111158430: sodium/calcium exchanger 1 isoform X1 [K05849]
111160727: sodium/calcium exchanger 2 [K05849]
PRKG1 (111145213): cGMP-dependent protein kinase 1 isoform X1 [K07376; EC 2.7.11.12]
ADCY3 (111154044): adenylate cyclase type 3 isoform X1 [K08043; EC 4.6.1.1]
111159348: olfactory guanylyl cyclase GC-D-like [K12321; EC 4.6.1.2]
111161167: retinal guanylyl cyclase 1 [K12321; EC 4.6.1.2]
111148647: sodium\/potassium\/calcium exchanger 4 isoform X1 [K13752]
PDE1A (111143001): calcium/calmodulin-dependent 3',5'-cyclic nucleotide phosphodiesterase 1A isoform X1 [K13755; EC 3.1.4.17]
PDE1C (111147299): calcium/calmodulin-dependent 3',5'-cyclic nucleotide phosphodiesterase 1C isoform X1 [K13755; EC 3.1.4.17]
PDE1B (111157862): calcium/calmodulin-dependent 3',5'-cyclic nucleotide phosphodiesterase 1B [K13755; EC 3.1.4.17]
RGS2 (111151027): regulator of G-protein signaling 2 [K18154]
111159411: cGMP-dependent 3',5'-cyclic phosphodiesterase isoform X1 [K18283; EC 3.1.4.17]
PRKG2 (111149130): cGMP-dependent protein kinase 2 isoform X1 [K19477; EC 2.7.11.12]
111159787: anoctamin-2 [K19497]
111146681: neurocalcin delta [K19695]
